Menaquinone biosynthesis in Caenibius tardaugens NBRC 16725

Class: Quinol/quinone metabolism. Proteins placed by automatic annotation (unreviewed entries).

Sub-pathway: menaquinol from 1,4-dihydroxy-2-naphthoate
Step 2 of 2: demethylmenaquinone methyltransferase (EC 2.1.1.163); 2-methoxy-6-polyprenyl-1,4-benzoquinol methylase (EC 2.1.1.201). Genes: ubiE (NT2_05_01110, U2Y7L0)
  a 2-demethylmenaquinol + S-adenosyl-L-methionine = a menaquinol + S-adenosyl-L-homocysteine + H(+) [RHEA:42640]
  a 2-methoxy-6-(all-trans-polyprenyl)benzene-1,4-diol + S-adenosyl-L-methionine = a 5-methoxy-2-methyl-3-(all-trans-polyprenyl)benzene-1,4-diol + S-adenosyl-L-homocysteine + H(+) [RHEA:28286]
